Pathway: Vitamin B6 metabolism - Varroa jacobsoni
KEGG pathway vja00750
Organism: Varroa jacobsoni (Eukaryotes > Animals > other Arthropods > Chelicerates)
Genes are placed on KEGG's reference pathway by orthology. The organism may not use every step.
Class: Metabolism > Metabolism of cofactors and vitamins

Reactions
- 2-Oxo-3-hydroxy-4-phosphobutanoate <=> O-Phospho-4-hydroxy-L-threonine. O-Phospho-4-hydroxy-L-threonine + 2-Oxoglutarate <=> 2-Oxo-3-hydroxy-4-phosphobutanoate + L-Glutamate (R05085, EC 2.6.1.52). Catalysed by phosphoserine aminotransferase: 111269233.
- Pyridoxine phosphate => Pyridoxal phosphate. Pyridoxine phosphate + Oxygen <=> Hydrogen peroxide + Pyridoxal phosphate (R00278, EC 1.4.3.5). Catalysed by pyridoxamine 5'-phosphate oxidase: 111265699.
- Pyridoxal => Pyridoxal phosphate. ATP + Pyridoxal <=> ADP + Pyridoxal phosphate (R00174, EC 2.7.1.35). Catalysed by pyridoxine kinase: Pdxk (111259049).
- Pyridoxal phosphate => Pyridoxal. Pyridoxal phosphate + H2O <=> Pyridoxal + Orthophosphate (R00173, EC 3.1.3.74). Catalysed by pyridoxal phosphate phosphatase PHOSPHO2: 111260027.
- Pyridoxine <=> Pyridoxal. Pyridoxine + Oxygen <=> Pyridoxal + Hydrogen peroxide (R01711, EC 1.4.3.5). Catalysed by pyridoxamine 5'-phosphate oxidase: 111265699.
- Pyridoxine => Pyridoxine phosphate. ATP + Pyridoxine <=> ADP + Pyridoxine phosphate (R01909, EC 2.7.1.35). Catalysed by pyridoxine kinase: Pdxk.
- Pyridoxine phosphate => Pyridoxine. Pyridoxine + Orthophosphate <=> Pyridoxine phosphate + H2O (R01911, EC 3.1.3.74). Catalysed by pyridoxal phosphate phosphatase PHOSPHO2: 111260027.
- Pyridoxamine phosphate => Pyridoxal phosphate. Pyridoxamine phosphate + H2O + Oxygen <=> Pyridoxal phosphate + Ammonia + Hydrogen peroxide (R00277, EC 1.4.3.5). Catalysed by pyridoxamine 5'-phosphate oxidase: 111265699.
- Pyridoxamine <=> Pyridoxal. Pyridoxamine + H2O + Oxygen <=> Pyridoxal + Ammonia + Hydrogen peroxide (R01710, EC 1.4.3.5). Catalysed by pyridoxamine 5'-phosphate oxidase: 111265699.
- Pyridoxamine => Pyridoxamine phosphate. ATP + Pyridoxamine <=> ADP + Pyridoxamine phosphate (R02493, EC 2.7.1.35). Catalysed by pyridoxine kinase: Pdxk.
- Pyridoxamine phosphate => Pyridoxamine. Pyridoxamine + Orthophosphate <=> Pyridoxamine phosphate + H2O (R02494, EC 3.1.3.74). Catalysed by pyridoxal phosphate phosphatase PHOSPHO2: 111260027.
